MapMan bin: Lipid metabolism > fatty acid biosynthesis > endoplasmic reticulum-localized fatty acid elongase (FAE) system > fatty acid elongation complex > condensing enzyme activities > condensing enzyme (ELO)
Species: Populus trichocarpa
Database: MapMan bin assignment (PLAZA 5.0)
Identifier: 5.1.6.1.4.2
Parent bin: Lipid metabolism > fatty acid biosynthesis > endoplasmic reticulum-localized fatty acid elongase (FAE) system > fatty acid elongation complex > condensing enzyme activities

Genes assigned to this bin (4):
LOC18104997, LOC7461540, LOC7478004, LOC7480774
